# Solute transport > porins > outer membrane porin (OEP21)

Organism: Actinidia chinensis
Source: MapMan bin assignment (PLAZA 5.0)

Genes assigned to this bin (1):
- Actinidia15517

Identifier: 24.4.2
Parent bin: Solute transport > porins
